Pathway: Teichoic acid biosynthesis - Paenibacillus sonchi
KEGG pathway pson00552
Organism: Paenibacillus sonchi (Prokaryotes > Bacteria > Bacilli > Paenibacillus)
Projected from a reference pathway through KEGG orthologs, so not all of it need apply to this organism.
Class: Metabolism > Glycan biosynthesis and metabolism

Reactions:
- CDP-choline + (FucNAc4N)1 (GalNAc)2 (Glc)1 (Rib-ol)1 (P)1 (PP-Und)1 => (Cho)1 (FucNAc4N)1 (GalNAc)2 (Glc)1 (Rib-ol)1 (P)2 (PP-Und)1. CDP-choline + G13199 <=> CMP + G13200 (R12821, EC 2.7.8.-). Catalysed by lipopolysaccharide cholinephosphotransferase: JI735_06115.
- di-trans,poly-cis-Undecaprenyl diphosphate => di-trans,poly-cis-Undecaprenyl phosphate. di-trans,poly-cis-Undecaprenyl diphosphate + H2O <=> di-trans,poly-cis-Undecaprenyl phosphate + Orthophosphate (R05627, EC 3.6.1.27). Catalysed by undecaprenyl-diphosphatase: JI735_19940.
- UDP-N-acetyl-D-glucosamine + di-trans,poly-cis-Undecaprenyl phosphate => N-Acetyl-alpha-D-glucosaminyl-diphospho-ditrans,octacis-undecaprenol. UDP-N-acetyl-D-glucosamine + di-trans,poly-cis-Undecaprenyl phosphate <=> N-Acetyl-alpha-D-glucosaminyl-diphospho-ditrans,octacis-undecaprenol + UMP (R12859, EC 2.7.8.33). Catalysed by UDP-GlcNAc:undecaprenyl-phosphate/decaprenyl-phosphate GlcNAc-1-phosphate transferase: JI735_06265.
- N-Acetyl-alpha-D-glucosaminyl-diphospho-ditrans,octacis-undecaprenol + UDP-N-acetyl-D-mannosamine => N-Acetyl-beta-D-mannosaminyl-(1->4)-N-acetyl-alpha-D-glucosaminyl-diphospho-ditrans,octacis-undecaprenol. UDP-N-acetyl-D-mannosamine + N-Acetyl-alpha-D-glucosaminyl-diphospho-ditrans,octacis-undecaprenol <=> N-Acetyl-beta-D-mannosaminyl-(1->4)-N-acetyl-alpha-D-glucosaminyl-diphospho-ditrans,octacis-undecaprenol + UDP (R06129, EC 2.4.1.187). Catalysed by N-acetylglucosaminyldiphosphoundecaprenol N-acetyl-beta-D-mannosaminyltransferase: JI735_06270.
- UDP-D-glucose + 1,2-Diacyl-sn-glycerol => beta-Glc-DAG. UDP-D-glucose + 1,2-Diacyl-sn-glycerol <=> UDP + beta-Glc-DAG (R12898, EC 2.4.1.315). Catalysed by processive 1,2-diacylglycerol beta-glucosyltransferase: JI735_14295, JI735_15980.
- UDP-D-glucose + beta-Glc-DAG => Glc2-DAG. UDP-D-glucose + beta-Glc-DAG <=> UDP + Glc2-DAG (R12899, EC 2.4.1.315). Catalysed by processive 1,2-diacylglycerol beta-glucosyltransferase: JI735_14295, JI735_15980.

Other genes on the map:
- JI735_00820: LCP family protein [K01005; EC 2.7.8.-]
- JI735_08525: LCP family protein [K01005; EC 2.7.8.-]
- JI735_12160: LCP family protein [K01005; EC 2.7.8.-]
- JI735_32120: LCP family protein [K01005; EC 2.7.8.-]
